phenylpropanoid biosynthesis, initial reactions

Organism: Theobroma cacao
Source: CocoaCyc enzyme list, placed on PMN pathways by enzyme name (computationally predicted pathway/genome database)

Steps:
1. L-phenylalanine => trans-cinnamate + ammonium (EC 4.3.1.25, 4.3.1.24; PHENYLALANINE-AMMONIA-LYASE-RXN)
   enzyme: phenylalanine ammonia-lyase, encoded by Thecc.10G076600, Thecc.09G343800, Thecc.05G062400
2. H+ + trans-cinnamate + dioxygen + NADPH => H2O + NADP+ + 4-coumarate (EC 1.14.13.11; TRANS-CINNAMATE-4-MONOOXYGENASE-RXN)
   enzyme: cinnamate 4-hydroxylase, encoded by Thecc.10G184100, Thecc.09G364200, Thecc.09G194900

Genes (6): Thecc.10G076600, Thecc.09G343800, Thecc.05G062400, Thecc.10G184100, Thecc.09G364200, Thecc.09G194900

Identifier: PWY1F-467
Pathway class: Cinnamate Biosynthesis
Part of: superpathway of scopolin and esculin biosynthesis
Linked pathways: 4-coumarate -> free phenylpropanoid acid biosynthesis -> phenylpropanoid biosynthesis -> flavonoid biosynthesis
Evidence in the reference record: experimental
References: PMID 15276452, 9449848, 9235908

Summary (from the reference record of this pathway):
The enzyme catalyzing the reaction from phenylalanin to trans-cinnamate, i.e. phenylalanine ammonia-lyase (PAL) has been characterized in Arabidopsis thaliana [PMID 15276452]. The next step is catalyzed by a cytochrome P450 dependent monooxygenase, i.e. cinnamate-4-hydroxylase that has been found together with its corresponding reductase in Arabidopsis. Its molecular function has been confirmed as recombinant proteins in yeast [PMID 9449848] [PMID 9235908]. Coumarate is a branching compound that gives rise to a variety of secondary compounds such as flavonoids, stilbenes and lignin.
